KBase model GCF_000327485.1, a genome-scale metabolic model of Methanoregula formicica SMSP: subsystems with one or two reactions
The model file names no subsystems; reactions are grouped by the subsystem or pathway that their identifiers have in BiGG, VMH, KEGG or MetaCyc, so a group may be only a fragment of its pathway.

Cysteine Metabolism
- H2O + ATP + GTP + Sulfate <-> Phosphate + PPi + GDP + H+ + APS in the cytosol. Sulfate adenyltransferase, encoded by cysD [METFOR_RS02110] and cysN [METFOR_RS02115].
- H2S2O3 + O-Acetyl-L-serine + trdrd -> Acetate + H+ + Sulfite + L-Cysteine + trdox in the cytosol. O3-acetyl-L-serine:thiosulfate 2-amino-2-carboxyethyltransferase (reducing, L-cysteine-forming) (EC 2.5.1.47, 2.5.1.49), encoded by cysK [METFOR_RS12025].

Pentose and glucuronate interconversions
- H2O + 2 NAD + UDP-glucose <-> 2 NADH + 3 H+ + UDPglucuronate in the cytosol. UDP-glucose:NAD+ 6-oxidoreductase (EC 1.1.1.22), encoded by METFOR_RS02160.

(aminomethyl)phosphonate degradation
- H2O + PPi -> 2 Phosphate + H+ in the cytosol. diphosphate phosphohydrolase (EC 3.6.1.1), encoded by METFOR_RS05245.

Transport, Vacuolar
- H2O [cytosol] -> H2O [extracellular space]. H2Ot5, no gene assigned.
- L-Lysine [cytosol] + H+ [extracellular space] <-> L-Lysine [extracellular space] + H+ [cytosol]. L-lysine transport out via proton antiport reversible, encoded by METFOR_RS00700.

Inositol phosphate metabolism
- H2O + Inositol 1-phosphate -> Phosphate + L-Inositol in the cytosol. 1D-myo-Inositol 1-phosphate phosphohydrolase (EC 3.1.3.25), encoded by METFOR_RS07425.
- H2O + Inositol 4-phosphate -> Phosphate + L-Inositol in the cytosol. 1D-myo-Inositol 4-phosphate phosphohydrolase (EC 3.1.3.25), encoded by METFOR_RS07425.

Purine and Pyrimidine Biosynthesis
- S-Dihydroorotate + Menaquinone 8 -> Orotate + Menaquinol 8 in the cytosol. dihydroorotic acid (menaquinone-8) (EC 1.3.3.1), encoded by METFOR_RS10580 and METFOR_RS10575.

Phenylalanine metabolism
- NAD + CoA + Acetaldehyde <-> NADH + Acetyl-CoA + H+ in the cytosol. acetaldehyde:NAD+ oxidoreductase (CoA-acetylating) (EC 1.2.1.10), encoded by ercA [METFOR_RS10680].
- 2-Oxoglutarate + L-Phenylalanine <-> L-Glutamate + Phenylpyruvate in the cytosol. L-Phenylalanine:2-oxoglutarate aminotransferase (EC 2.6.1.1, 2.6.1.5, 2.6.1.57), encoded by hisC [METFOR_RS03540].

Carbon fixation in photosynthetic organisms
- Sedoheptulose 1,7-bisphosphate <-> Glycerone-phosphate + D-Erythrose4-phosphate in the cytosol. Sedoheptulose 1,7-bisphosphate D-glyceraldehyde-3-phosphate-lyase (EC 4.1.2.-, 4.1.2.13), encoded by METFOR_RS07960.
- Phosphate + D-fructose-6-phosphate -> H2O + Acetylphosphate + D-Erythrose4-phosphate in the cytosol. D-fructose-6-phosphate D-erythrose-4-phosphate-lyase (adding phosphate; acetyl-phosphate-forming) (EC 4.1.2.22), no gene assigned.

Peptidoglycan Metabolism
- ATP + NH3 + Undecaprenyl-diphospho-N-acetylmuramoyl-(N-acetylglucosamine)-L-alanyl-D-glutamyl-L-lysyl-D-alanyl-D-alanine -> ADP + Phosphate + H+ + Undecaprenyl-diphospho-N-acetylmuramoyl-(N-acetylglucosamine)-L-alanyl-D-glutaminyl-L-lysyl-D-alanyl-D-alanine in the cytosol. Undecaprenyl-diphospho-N-acetylmuramoyl-(N-acetylglucosamine)- (EC 6.3.1.2), encoded by glnA [METFOR_RS05950] and glnA [METFOR_RS06085].

Synthesis and degradation of ketone bodies
- H2O + Acetyl-CoA + Acetoacetyl-CoA -> CoA + H+ + HMG-CoA in the cytosol. acetyl-CoA:acetoacetyl-CoA C-acetyltransferase (thioester-hydrolysing, carboxymethyl-forming) (EC 2.3.3.10, 4.1.3.5), encoded by METFOR_RS00115.

superpathway of chorismate metabolism
- H2O + GTP -> Formate + H+ + 7,8-Dihydroneopterin 3'-triphosphate in the cytosol. GTP 7,8-8,9-dihydrolase (EC 3.5.4.16), encoded by mptA [METFOR_RS13230].
- 1-4-Dihydroxy-2-naphthoate + Farnesylfarnesylgeraniol -> CO2 + PPi + 2-Demethylmenaquinol 8 in the cytosol. 1,4-dihydroxy-2-naphthoate octaprenyltransferase (EC 2.5.1.74), no gene assigned.

Lysine degradation
- 2-Oxo-6-aminocaproate -> H2O + H+ + delta1-Piperideine-2-carboxylate in the cytosol. 6-Amino-2-oxohexanoate cyclation, no gene assigned.

Alternate Carbon Metabolism
- Acetyl-CoA + Maltose -> CoA + Acetyl-maltose in the cytosol. Acetyl-CoA:maltose O-acetyltransferase (EC 2.3.1.79), encoded by METFOR_RS06465.

Nitrogen metabolism
- H+ + H2CO3 <-> H2O + CO2 in the cytosol. carbonate hydro-lyase (carbon-dioxide-forming) (EC 4.2.1.1), encoded by METFOR_RS09310.

Galactose metabolism
- UDP-glucose <-> UDP-galactose in the cytosol. UDPglucose 4-epimerase (EC 5.1.3.2), encoded by METFOR_RS06430 and METFOR_RS07015 and METFOR_RS12370.

Citric Acid Cycle
- Fumarate + Menaquinol 8 <-> Succinate + Menaquinone 8 in the cytosol. fumarate reductase (EC 1.3.99.1), encoded by tfrA [METFOR_RS00300] or (tfrA [METFOR_RS00300] and tfrB [METFOR_RS00305]).
- Fumarate + 2-Demethylmenaquinol 8 <-> Succinate + 2-Demethylmenaquinone 8 in the cytosol. fumarate reductase (EC 1.3.99.1), encoded by tfrA [METFOR_RS00300] or (tfrA [METFOR_RS00300] and tfrB [METFOR_RS00305]).

Oxidoreduction of electron transfer metabolites
- NADH [cytosol] + 4.5 H+ [cytosol] + Ubiquinone-8 [cytosol] <-> NAD [cytosol] + 3.5 H+ [extracellular space] + Ubiquinol-8 [cytosol]. NADH dehydrogenase (ubiquinone-8 & 3.5 protons) (EC 1.6.5.3), encoded by METFOR_RS00745 and METFOR_RS14300 and METFOR_RS14305 and METFOR_RS00725 and METFOR_RS00720.

rubber biosynthesis
- Isopentenyldiphosphate + Farnesyldiphosphate -> PPi + H+ + trans,trans,cis-Geranylgeranyl diphosphate in the cytosol. Farnesyl diphosphate:Isopentenyl diphosphate farnesyl cistransferase (EC 2.5.1.-), encoded by METFOR_RS03960.

Glutathione metabolism
- H2O + Cys-Gly <-> Glycine + L-Cysteine in the cytosol. L-cysteinylglycine dipeptidase (EC 3.4.11.1, 3.4.11.2, 3.4.11.23), encoded by map [METFOR_RS13195].
- L-Glutamate + Cys-Gly -> H2O + GSH in the cytosol. glutathione gamma-glutamylaminopeptidase (EC 2.3.2.2, 3.4.19.13), no gene assigned.

adenosylcobalamin biosynthesis II (aerobic)
- S-Adenosyl-L-methionine + UroporphyrinogenIII <-> S-Adenosyl-homocysteine + H+ + Precorrin 1 in the cytosol. S-adenosyl-L-methionine:uroporphyrinogen-III C-methyltransferase (EC 2.1.1.107), encoded by cobA [METFOR_RS09015].
- S-Adenosyl-L-methionine + Precorrin 1 <-> S-Adenosyl-homocysteine + Precorrin 2 in the cytosol. S-adenosyl-L-methionine:precorrin-1 C-methyltransferase (EC 2.1.1.107), encoded by cobA [METFOR_RS09015].

Butanoate metabolism
- ATP + CoA + Acetoacetate -> PPi + AMP + H+ + Acetoacetyl-CoA in the cytosol. Acetoacetate:CoA ligase (AMP-forming) (EC 6.2.1.16), encoded by METFOR_RS10085 and METFOR_RS01140.

aerobic respiration I (cytochrome c)
- Succinate + Ubiquinone-8 <-> Fumarate + Ubiquinol-8 in the cytosol. fumarate reductase complex (i.e. FRD, involved in anaerobic respiration, repressed in aerobic respiration) (EC 1.3.5.1, 1.3.99.1), encoded by tfrA [METFOR_RS00300] or (tfrA [METFOR_RS00300] and tfrB [METFOR_RS00305]).

Fatty acid elongation
- Acetyl-CoA + Butyryl-CoA <-> CoA + 3-Oxohexanoyl-CoA in the cytosol. butanoyl-CoA:acetyl-CoA C-butanoyltransferase (EC 2.3.1.16, 2.3.1.9), encoded by METFOR_RS00120.

pyruvate to cytochrome bo oxidase electron transfer
- H2O + Pyruvate + Ubiquinone-8 -> CO2 + Acetate + Ubiquinol-8 in the cytosol. pyruvic (cytochrome b1) dehydrogenase (EC 1.2.2.2, 1.2.5.1), encoded by METFOR_RS09570.

long-chain fatty acid activation
- ATP + CoA + ocdca <-> PPi + AMP + H+ + strcoa in the cytosol. acyl-coenzyme A ligase (EC 6.2.1.3), encoded by METFOR_RS10085 and METFOR_RS01140.
- ATP + CoA + Myristic acid -> PPi + AMP + H+ + Myristoyl-CoA in the cytosol. acyl-coenzyme A ligase (EC 6.2.1.3), encoded by METFOR_RS10085 and METFOR_RS01140.

Central Metabolism
- CO2 + H+ + Succinyl-CoA + Reducedferredoxin <-> CoA + 2-Oxoglutarate + Oxidizedferredoxin in the cytosol. 2-oxoglutarate synthase (rev) (EC 1.2.7.3), encoded by (METFOR_RS11360 and METFOR_RS03810) or METFOR_RS11350 or (METFOR_RS03815 and METFOR_RS11355) or METFOR_RS11365.

Carbon fixation pathways in prokaryotes
- Fumarate + FADH2 -> FAD + Succinate + H+ in the cytosol. Succinate:(acceptor) oxidoreductase (EC 1.3.99.1), encoded by tfrA [METFOR_RS00300] and tfrB [METFOR_RS00305].

Channel-type facilitator
- H+ [extracellular space] + K+ [cytosol] <-> H+ [cytosol] + K+ [extracellular space]. potassium transport out via proton antiport (EC 2.A.37.-.-), encoded by (METFOR_RS07365 and METFOR_RS03855) or METFOR_RS05040.

beta-Alanine metabolism
- L-Aspartate + H+ -> CO2 + beta-Alanine in the cytosol. L-aspartate 1-carboxy-lyase (beta-alanine-forming) (EC 4.1.1.11, 4.1.1.15), no gene assigned.
- NADH + 2 H+ + beta-Alanine <-> H2O + NAD + 3-Aminopropanal in the cytosol. 3-aminopropanal:NAD+ oxidoreductase (EC 1.2.1.-, 1.2.1.19, 1.2.1.3), encoded by METFOR_RS08200 and METFOR_RS01980.

arsenic detoxification (mammals)
- Arsenite [cytosol] <-> Arsenite [extracellular space]. arsenite transporter via uniport, encoded by METFOR_RS06230.

Aminobenzoate degradation
- H2O + 4-Nitrophenyl phosphate -> Phosphate + PNP in the cytosol. 4-Nitrophenyl phosphate phosphohydrolase (EC 3.1.3.1, 3.1.3.2, 3.1.3.41), encoded by METFOR_RS07865.

superpathway of histidine, purine, and pyrimidine biosynthesis
- S-Dihydroorotate + Ubiquinone-8 -> Orotate + Ubiquinol-8 in the cytosol. (S)-dihydroorotate:quinone oxidoreductase (EC 1.3.3.1, 1.3.5.2), encoded by METFOR_RS10580 and METFOR_RS10575.

Transport, Outer Membrane Porin
- K+ [extracellular space] <-> K+ [cytosol]. Potassium uptake (EC 1.A.1.-.-), encoded by METFOR_RS08095 and METFOR_RS06875.

Fatty acid activation
- ATP + CoA + octadecenoate <-> PPi + AMP + Octadecenoyl-CoA in the cytosol. fatty-acid--CoA ligase (octadecenoate), encoded by METFOR_RS10085 and METFOR_RS01140.

Fatty acid synthesis
- 8 H2O + 16 NADP + 7 CO2 + 7 ACP + Octadecanoyl-ACP -> 16 NADPH + 15 H+ + Acetoacetyl-ACP + 7 Malonyl-acyl-carrierprotein- in the cytosol. Fatty acid biosynthesis (n-C18:0), no gene assigned.

Lipid A-core biosynthesis (E. coli K-12)
- 3 H+ + kdo2-lipid a + ADP-L-glycero-D-manno-heptose -> ADP + heptosyl-kdo2-lipidA in the cytosol. heptosyltransferase I (LPS core synthesis) (EC 2.4.-.-), no gene assigned.
- ADP-L-glycero-D-manno-heptose + heptosyl-kdo2-lipidA -> ADP + heptosyl-heptosyl-kdo2-lipidA in the cytosol. heptosyltransferase II (LPS core synthesis) (EC 2.-.-.-), no gene assigned.

1,3-propanediol biosynthesis (engineered)
- D-Glucose [extracellular space] + H+ [extracellular space] -> D-Glucose [cytosol] + H+ [cytosol]. D-glucose transport in via proton symport, no gene assigned.

Pyridoxine Metabolism
- 2 H2O + 0.5 O2 + NH3 + Pyridoxal -> 2 H2O2 + PM in the cytosol. pyridoxal oxidase, no gene assigned.

L-isoleucine degradation I
- NAD + CoA + 3MOP -> NADH + CO2 + 2-Methylbutyryl-CoA in the cytosol. (S)-3-methyl-2-oxopentanoate:NAD+ 2-oxidoreductase (CoA-methylbutanoylating) (EC 1.2.1.-, 1.2.1.25), no gene assigned.

Starch and sucrose metabolism
- D-Glucose + D-glucose-6-phosphate -> H2O + Trehalose 6-phosphate in the cytosol. alpha,alpha-Trehalose-6-phosphate phosphoglucohydrolase (EC 3.2.1.122, 3.2.1.93), no gene assigned.

Cell Envelope Biosynthesis
- ACP + tetradecenoate -> H2O + Tetradecenoyl-ACP in the cytosol. fatty-acyl-ACP hydrolase (EC 3.1.2.14), no gene assigned.
- ACP + hexadecenoate -> H2O + Hexadecenoyl-ACP in the cytosol. fatty-acyl-ACP hydrolase (EC 3.1.2.14), no gene assigned.

superpathway of (Kdo)2-lipid A biosynthesis
- D-Ribulose5-phosphate -> D-Arabinose5-phosphate in the cytosol. D-arabinose-5-phosphate aldose-ketose-isomerase (EC 5.3.1.13), no gene assigned.

Toluene degradation
- H2O + NADP + p-Hydroxybenzaldehyde -> NADPH + 2 H+ + 4-Hydroxybenzoate in the cytosol. 4-Hydroxybenzaldehyde:NADP+ oxidoreductase (EC 1.2.1.7), no gene assigned.

Fatty Acid Metabolism
- 2 H2O + NADP + Octadecenoyl-CoA -> NADPH + O2 + 2 H+ + strcoa in the cytosol. stearoyl-CoA desaturase (n-C18:0CoA -> n-C18:1CoA), no gene assigned.
- 7 NADH + PPi + AMP + 8 Acetyl-CoA + 2 H+ + 6 FADH2 -> 7 H2O + ATP + 7 NAD + 8 CoA + 6 FAD + hexadecenoate in the cytosol. Fatty acid oxidation (n-C16:1), no gene assigned.

Teichoic acid biosynthesis
- Isopentenyldiphosphate + all-trans-Hexaprenyl diphosphate -> PPi + H+ + all-trans-Heptaprenyl diphosphate in the cytosol. trans-hexaprenyltranstransferase (EC 2.5.1.-, 2.5.1.30), no gene assigned.

Caffeine metabolism
- H2O + NAD + Formaldehyde + XAN -> NADH + O2 + H+ + 3-Methylxanthine in the cytosol. rxn07757 (EC 1.13.12.-), no gene assigned.
- H2O + NADP + Formaldehyde + 3-Methylxanthine -> NADPH + O2 + H+ + Theophylline in the cytosol. rxn07764 (EC 1.13.12.-), no gene assigned.

L-leucine degradation I
- NAD + CoA + 4MOP -> NADH + CO2 + Isovaleryl-CoA in the cytosol. 4-methyl-2-oxopentanoate:NAD+ oxidoreductase (CoA-mehtylpropanoylating) (EC 1.2.1.25), no gene assigned.

L-lysine biosynthesis I
- Pyruvate + L-Aspartate4-semialdehyde -> 2 H2O + H+ + Dihydrodipicolinate in the cytosol. L-Aspartate-4-semialdehyde hydro-lyase (adding pyruvate and cyclizing) (EC 4.2.1.52), no gene assigned.

Threonine and Lysine Metabolism
- NADPH + NH3 + 2 H+ + tetrahydrodipicolinate -> NADP + meso-2,6-Diaminopimelate in the cytosol. diaminopimelate dehydrogenase, no gene assigned.

Nucleotide Metabolism
- AMP + Triphosphate -> ADP + PPi in the cytosol. adenylate kinase (Inorganic triphosphate), no gene assigned.

D-Alanine metabolism
- ATP + 2 D-Alanine -> ADP + Phosphate + H+ + Ala-Ala in the cytosol. D-AlanineD-Alanine ligase (ADP-forming) (EC 6.3.2.4), no gene assigned.

Valine, leucine, and isoleucine metabolism
- NAD + 2-Isopropylmalate -> NADH + CO2 + 4MOP in the cytosol. 3-isopropylmalate dehydrogenase, no gene assigned.

formaldehyde assimilation I (serine pathway)
- Formaldehyde + Tetrahydrofolate -> H2O + 5-10-Methylenetetrahydrofolate in the cytosol. formaldehyde thf binding, no gene assigned.

trehalose biosynthesis I
- UDP + Trehalose 6-phosphate -> UDP-glucose + D-glucose-6-phosphate in the cytosol. UDPglucose:D-glucose-6-phosphate 1-alpha-D-glucosyltransferase (EC 2.4.1.15), no gene assigned.